Murein Recycling in Corynebacterium pollutisoli VDS
Subsystem of EMBL GEMs Corynebacterium pollutisoli VDS, a genome-scale metabolic model of Corynebacterium pollutisoli VDS. It holds 14 reactions and 2 genes.
The model file names no subsystems; reactions are grouped by the subsystem or pathway that their identifiers have in BiGG, VMH, KEGG or MetaCyc, so a group may be only a fragment of its pathway.

1. D-alanine-D-alanine dipeptidase, EC 3.4.13.22
   D-Alanyl-D-alanine + H2O => 2 D-Alanine  (cytosol)
   Genes: WP_085549523.1

2. Murein D,D-endopeptidase (murein5px4p) (periplasm)
   H2O + Two disacharide linked murein units, pentapeptide crosslinked tetrapeptide (A2pm->D-ala) (middle of chain) => Two linked disacharide pentapeptide and tetrapeptide murein units (uncrosslinked, middle of chain)  (periplasm)
   Genes: WP_085549341.1

3. Murein D,D-endopeptidase (murein4px4px4p) (periplasm)
   H2O + Three disacharide linked murein units (tetrapeptide crosslinked tetrapeptide (A2pm->D-ala) & tetrapeptide corsslinked tetrapeptide (A2pm->D-ala)) (middle of chain) => Three disacharide linked murein units (tetrapeptide crosslinked tetrapeptide (A2pm->D-ala), one uncrosslinked tetrapaptide) (middle of chain)  (periplasm)
   Genes: WP_085549341.1

4. Murein lytic transglycosylase (murein4px4p4p) (periplasm)
   Three disacharide linked murein units (tetrapeptide crosslinked tetrapeptide (A2pm->D-ala), one uncrosslinked tetrapaptide) (middle of chain) => N-Acetyl-D-glucosamine(anhydrous)N-Acetylmuramyl-tetrapeptide + Two disacharide linked murein units, tetrapeptide corsslinked tetrapeptide (A2pm->D-ala) (middle of chain)  (periplasm)

5. N-Acetyl-D-glucosamine(anhydrous)N-Acetylmuramyl-tetrapeptide amidase (periplasm)
   N-Acetyl-D-glucosamine(anhydrous)N-Acetylmuramyl-tetrapeptide + H2O => L-alanine-D-glutamate-meso-2,6-diaminoheptanedioate-D-alanine + N-Acetyl-D-glucosamine(anhydrous)N-Acetylmuramic acid  (periplasm)

6. GlcNAc-anhMurNAc tetrapeptide transport in via proton symport (periplasm)
   N-Acetyl-D-glucosamine(anhydrous)N-Acetylmuramyl-tetrapeptide [periplasm] + H+ [periplasm] => N-Acetyl-D-glucosamine(anhydrous)N-Acetylmuramyl-tetrapeptide [cytosol] + H+ [cytosol]

7. N-Acetyl-D-glucosamine(anhydrous)N-Acetylmuramyl-tetrapeptide beta -1,4-N-acetylglucosaminidase
   N-Acetyl-D-glucosamine(anhydrous)N-Acetylmuramyl-tetrapeptide + H2O => N-Acetyl-D-glucosamine + 1,6-anhydrous-N-Acetylmuramyl-tetrapeptide  (cytosol)

8. N-acetylglucosamine kinase, EC 2.7.1.59
   N-Acetyl-D-glucosamine + ATP => N-Acetyl-D-glucosamine 6-phosphate + ADP + H+  (cytosol)

9. Anhydrous-N-Acetylmuramyl-tetrapeptide amidase
   1,6-anhydrous-N-Acetylmuramyl-tetrapeptide + H2O => L-alanine-D-glutamate-meso-2,6-diaminoheptanedioate-D-alanine + 1,6-anhydrous-N-Acetylmuramate  (cytosol)

10. UDP-N-acetylmuramate:L-alanyl-gamma-D-glutamyl-meso-diaminopimelate-D-alanine ligase
   L-alanine-D-glutamate-meso-2,6-diaminoheptanedioate-D-alanine + ATP + UDP-N-acetylmuramate => ADP + H+ + Phosphate + UDP-N-acetylmuramoyl-L-alanyl-D-gamma-glutamyl-meso-2,6-diaminopimelate-D-alanine  (cytosol)

11. UDP-N-acetylmuramoyl-L-alanyl-D-gamma-glutamyl-meso-2,6-diaminopimelate-D-alanine L,D-carboxypeptidase
   H2O + UDP-N-acetylmuramoyl-L-alanyl-D-gamma-glutamyl-meso-2,6-diaminopimelate-D-alanine => D-Alanine + UDP-N-acetylmuramoyl-L-alanyl-D-gamma-glutamyl-meso-2,6-diaminopimelate  (cytosol)

12. 1,6-anhydrous-N-Acetylmuramate kinase
   1,6-anhydrous-N-Acetylmuramate + ATP + H2O => N-acetylmuramate 6-phosphate + ADP + H+  (cytosol)

13. Murein D,D-endopeptidase (murein4px4p) (periplasm)
   H2O + Two disacharide linked murein units, tetrapeptide corsslinked tetrapeptide (A2pm->D-ala) (middle of chain) => Two linked disacharide tetrapeptide murein units (uncrosslinked, middle of chain)  (periplasm)
   Genes: WP_085549341.1

14. Murein lytic transglycosylase (murein4p4p) (periplasm)
   Two linked disacharide tetrapeptide murein units (uncrosslinked, middle of chain) => 2 N-Acetyl-D-glucosamine(anhydrous)N-Acetylmuramyl-tetrapeptide  (periplasm)

Genes: WP_085549523.1, WP_085549341.1